L-methionine biosynthesis via salvage pathway in Gracilibacillus dipsosauri

Class: Amino-acid biosynthesis. Proteins placed by automatic annotation (unreviewed entries).

Sub-pathway: S-methyl-5-thio-alpha-D-ribose 1-phosphate from S-methyl-5'-thioadenosine (hydrolase route)
Step 1 of 2: adenosylhomocysteine nucleosidase (EC 3.2.2.9); methylthioadenosine nucleosidase (EC 3.2.2.16). Genes: mtnN (DLJ74_08115, A0A317L5I5)
  S-methyl-5'-thioadenosine + H2O = 5-(methylsulfanyl)-D-ribose + adenine [RHEA:13617]
  5'-deoxyadenosine + H2O = 5-deoxy-D-ribose + adenine [RHEA:29859]
  S-adenosyl-L-homocysteine + H2O = S-(5-deoxy-D-ribos-5-yl)-L-homocysteine + adenine [RHEA:17805]
